ecModel_batch_improved (Yeast-Species-GEMs, ec_Lachancea_thermotolerans_GEM): Reactions with no subsystem (part 1 of 18)
Organism: Lachancea thermotolerans
3504 reactions and 642 genes.

reaction | equation | compartment | EC | gene rule | PMID
4-aminobenzoate synthase | 4-amino-4-deoxychorismate -> 4-aminobenzoate + H+ + pyruvate | cytoplasm | 4.1.3.38 | C5DD75_LACTC | -
4-aminobenzoate transport | 4-aminobenzoate [cytoplasm] -> 4-aminobenzoate [extracellular] | several | - | - | -
4-aminobenzoate transport (reversible) | 4-aminobenzoate [extracellular] -> 4-aminobenzoate [cytoplasm] | several | - | - | -
4-aminobenzoate transport | 4-aminobenzoate [cytoplasm] -> 4-aminobenzoate [mitochondrion] | several | - | - | -
4-aminobenzoate transport (reversible) | 4-aminobenzoate [mitochondrion] -> 4-aminobenzoate [cytoplasm] | several | - | - | -
pyruvate transport | H+ [cytoplasm] + pyruvate [cytoplasm] -> H+ [mitochondrion] + pyruvate [mitochondrion] | several | - | Lachancea_thermotolerans@Seq_4715 and C5E1Z4_LACTC | -
D-lactate/pyruvate antiport | (R)-lactate [cytoplasm] + pyruvate [mitochondrion] -> (R)-lactate [mitochondrion] + pyruvate [cytoplasm] | several | - | - | -
D-lactate/pyruvate antiport (reversible) | (R)-lactate [mitochondrion] + pyruvate [cytoplasm] -> (R)-lactate [cytoplasm] + pyruvate [mitochondrion] | several | - | - | -
D-lactate transport | (R)-lactate [cytoplasm] + H+ [cytoplasm] -> (R)-lactate [mitochondrion] + H+ [mitochondrion] | several | - | - | -
D-lactate transport (reversible) | (R)-lactate [cytoplasm] + H+ [cytoplasm] -> (R)-lactate [extracellular] + H+ [extracellular] | several | - | C5DLN1_LACTC | -
D-lactate transport | (R)-lactate [extracellular] + H+ [extracellular] -> (R)-lactate [cytoplasm] + H+ [cytoplasm] | several | - | C5DLN1_LACTC | -
pyruvate:pyruvate acetaldehydetransferase (decarboxylating); (S)-2-acetolactate pyruvate-lyase (carboxylating) | H+ + 2 pyruvate -> CO2 + (2S)-2-acetolactate | cytoplasm | 2.2.1.6 | - | -
(R)-2,3-dihydroxy-3-methylbutanoate:NADP+ oxidoreductase (isomerizing) (reversible) | H+ + NADPH + (2S)-2-acetolactate -> NADP(+) + (R)-2,3-dihydroxy-3-methylbutanoate | cytoplasm | 1.1.1.383, 1.1.1.86 | - | -
D-arabinose 1-dehydrogenase (NADP) | D-arabinose + NADP(+) -> D-arabinono-1,4-lactone + H+ + NADPH | cytoplasm | 1.1.1.117 | C5DEK5_LACTC | -
D-arabinono-1,4-lactone oxidase | D-arabinono-1,4-lactone + oxygen -> dehydro-D-arabinono-1,4-lactone + hydrogen peroxide | cytoplasm | 1.1.3.37 | C5DKR3_LACTC | -
D-arabinono-1,4-lactone oxidase (reversible) | dehydro-D-arabinono-1,4-lactone + hydrogen peroxide -> D-arabinono-1,4-lactone + oxygen | cytoplasm | 1.1.3.37 | C5DKR3_LACTC | -
NADP(+) transport | NADP(+) [cytoplasm] -> NADP(+) [endoplasmic reticulum] | several | - | - | -
NADP(+) transport (reversible) | NADP(+) [endoplasmic reticulum] -> NADP(+) [cytoplasm] | several | - | - | -
NADP(+) transport, cytoplasm-ER membrane | NADP(+) [cytoplasm] -> NADP(+) [endoplasmic reticulum membrane] | several | - | - | -
NADP(+) transport, cytoplasm-ER membrane (reversible) | NADP(+) [endoplasmic reticulum membrane] -> NADP(+) [cytoplasm] | several | - | - | -
NADP(+) transport, cytoplasm-lipid particle | NADP(+) [cytoplasm] -> NADP(+) [lipid particle] | several | - | - | -
NADP(+) transport, cytoplasm-lipid particle (reversible) | NADP(+) [lipid particle] -> NADP(+) [cytoplasm] | several | - | - | -
Benzil reductase ((S)-benzoin forming) IRC24 (EC 1.1.1.320) (Increased recombination centers protein 24) | NADP(+) + (S)-benzoin -> H+ + NADPH + benzil | cytoplasm | 1.1.1.320 | C5DDF1_LACTC | -
Benzil reductase ((S)-benzoin forming) IRC24 (EC 1.1.1.320) (Increased recombination centers protein 24) (reversible) | H+ + NADPH + benzil -> NADP(+) + (S)-benzoin | cytoplasm | 1.1.1.320 | C5DDF1_LACTC | -
4-Aminobutyraldehyde:NAD+ oxidoreductase | 4-aminobutanal + H2O + NADP(+) -> gamma-aminobutyrate + 2 H+ + NADPH | cytoplasm | 1.2.1.3 | C5DGE1_LACTC | -
4-aminobutyrate transport | gamma-aminobutyrate [cytoplasm] -> gamma-aminobutyrate [mitochondrion] | several | - | - | -
4-aminobutyrate transport (reversible) | gamma-aminobutyrate [mitochondrion] -> gamma-aminobutyrate [cytoplasm] | several | - | - | -
4-aminobutanoate:pyruvate aminotransferase | gamma-aminobutyrate + pyruvate -> L-alanine + succinic semialdehyde | cytoplasm | 2.6.1.96 | C5DKE7_LACTC or C5E3Q7_LACTC | -
8-amino-7-oxononanoate synthase | L-alanine + pimeloyl-CoA -> 8-amino-7-oxononanoate + CO2 + CoA + 4 H+ | cytoplasm | - | - | -
8-Amino-7-oxononanoate transport (reversible) | 8-amino-7-oxononanoate [cytoplasm] + H+ [cytoplasm] -> 8-amino-7-oxononanoate [extracellular] + H+ [extracellular] | several | - | Lachancea_thermotolerans@Seq_2517 | -
8-Amino-7-oxononanoate transport | 8-amino-7-oxononanoate [extracellular] + H+ [extracellular] -> 8-amino-7-oxononanoate [cytoplasm] + H+ [cytoplasm] | several | - | Lachancea_thermotolerans@Seq_2517 | -
L-Alanine:2-oxoglutarate aminotransferase | 2-oxoglutarate + L-alanine -> L-glutamate + pyruvate | cytoplasm | 2.6.1.2 | C5DN28_LACTC | -
aspartate-glutamate transporter | L-aspartate [mitochondrion] + L-glutamate [cytoplasm] -> L-aspartate [cytoplasm] + L-glutamate [mitochondrion] | several | - | C5DHT6_LACTC | -
aspartate-glutamate transporter | L-aspartate [cytoplasm] + L-glutamate [peroxisome] -> L-aspartate [peroxisome] + L-glutamate [cytoplasm] | several | - | - | -
aspartate-glutamate transporter (reversible) | L-aspartate [peroxisome] + L-glutamate [cytoplasm] -> L-aspartate [cytoplasm] + L-glutamate [peroxisome] | several | - | - | -
L-aspartate transport (reversible) | H+ [cytoplasm] + L-aspartate [cytoplasm] -> H+ [extracellular] + L-aspartate [extracellular] | several | - | C5DC93_LACTC or C5DK42_LACTC or C5DEC4_LACTC or C5DE01_LACTC or C5DCD1_LACTC or C5DH14_LACTC or C5DIW4_LACTC or C5DK41_LACTC or C5E3G7_LACTC or Lachancea_thermotolerans@Seq_4297 or Lachancea_thermotolerans@Seq_4646 | -
L-aspartate transport | H+ [extracellular] + L-aspartate [extracellular] -> H+ [cytoplasm] + L-aspartate [cytoplasm] | several | - | C5DC93_LACTC or C5DK42_LACTC or C5DEC4_LACTC or C5DE01_LACTC or C5DCD1_LACTC or C5DH14_LACTC or C5DIW4_LACTC or C5DK41_LACTC or C5E3G7_LACTC or Lachancea_thermotolerans@Seq_4297 or Lachancea_thermotolerans@Seq_4646 | -
L-glutamate transport | L-glutamate [cytoplasm] -> L-glutamate [mitochondrion] | several | - | C5DHT6_LACTC | -
L-glutamate transport | L-glutamate [cytoplasm] -> L-glutamate [nucleus] | several | - | - | -
L-glutamate transport (reversible) | L-glutamate [nucleus] -> L-glutamate [cytoplasm] | several | - | - | -
2-aminobutanoate:2-oxoglutarate aminotransferase | 2-oxobutanoate + L-glutamate -> 2-oxoglutarate + 2-aminobutanoate | cytoplasm | 2.6.1.42 | - | -
taurine dioxygenase | 2-oxoglutarate + oxygen + taurine -> aminoacetaldehyde + CO2 + H+ + succinate + sulphite | cytoplasm | 1.14.11.- | Lachancea_thermotolerans@Seq_1973 | -
succinate-fumarate transport | fumarate [mitochondrion] + succinate [cytoplasm] -> fumarate [cytoplasm] + succinate [mitochondrion] | several | - | C5DM42_LACTC | -
formate transport (reversible) | fumarate [cytoplasm] -> fumarate [extracellular] | several | - | - | -
formate transport | fumarate [extracellular] -> fumarate [cytoplasm] | several | - | - | -
soluble fumarate reductase (No1) | FADH2 + fumarate + 4.2215e-07 prot_C5DDR3 -> FAD + succinate | cytoplasm | - | C5DDR3_LACTC | -
succinate transport (reversible) | succinate [cytoplasm] -> succinate [extracellular] | several | - | - | -
succinate transport | succinate [extracellular] -> succinate [cytoplasm] | several | - | - | -
O-Succinyl-L-homoserine succinate-lyase (deaminating; 2-oxobutanoate-forming) (reversible) | 2-oxobutanoate + ammonium + H+ + succinate -> H2O + O-succinyl-L-homoserine | cytoplasm | 2.5.1.48 | C5DFU1_LACTC or C5DLF9_LACTC | -
O-Succinyl-L-homoserine succinate-lyase (deaminating; 2-oxobutanoate-forming) | H2O + O-succinyl-L-homoserine -> 2-oxobutanoate + ammonium + H+ + succinate | cytoplasm | 2.5.1.48 | C5DFU1_LACTC or C5DLF9_LACTC | -
2-oxobutanoate transporter | 2-oxobutanoate [cytoplasm] -> 2-oxobutanoate [mitochondrion] | several | - | - | -
2-oxobutanoate transporter (reversible) | 2-oxobutanoate [mitochondrion] -> 2-oxobutanoate [cytoplasm] | several | - | - | -
O4-succinyl-L-homoserine:hydrogen sulfide S-(3-amino-3-carboxypropyl)transferase; O-succinyl-L-homoserine succinate-lyase (adding hydrogen sulfide) (reversible) | L-homocysteine + succinate -> hydrogen sulfide + O-succinyl-L-homoserine | cytoplasm | 2.5.1.-, 2.5.1.48 | C5DFU1_LACTC or C5DLF9_LACTC | -
Hydrogen sulfide oxidation | hydrogen sulfide + 2 oxygen -> H+ + sulphate | cytoplasm | - | - | -
Putative sulfate transporter YPR003C | sulphate [cytoplasm] -> sulphate [endoplasmic reticulum] | several | - | C5DNG3_LACTC | -
Putative sulfate transporter YPR003C (reversible) | sulphate [endoplasmic reticulum] -> sulphate [cytoplasm] | several | - | C5DNG3_LACTC | -
ion pseudoreaction | 3.04e-05 iron(2+) + 0.00363 potassium + 0.00397 sodium + 0.02 sulphate + 0.00129 chloride + 0.00273 Mn(2+) + 0.000748 Zn(2+) + 0.000217 Ca(2+) + 0.00124254 Mg(2+) + 0.000659 Cu2(+) -> ion | cytoplasm | - | - | -
biomass pseudoreaction | 55.3 ATP + 55.3 H2O + lipid + protein + carbohydrate + RNA + DNA + cofactor + ion -> 55.3 ADP + biomass + 55.3 H+ + 55.3 phosphate | cytoplasm | - | - | -
O4-succinyl-L-homoserine:hydrogen sulfide S-(3-amino-3-carboxypropyl)transferase; O-succinyl-L-homoserine succinate-lyase (adding hydrogen sulfide) | hydrogen sulfide + O-succinyl-L-homoserine -> L-homocysteine + succinate | cytoplasm | 2.5.1.-, 2.5.1.48 | C5DFU1_LACTC or C5DLF9_LACTC | -
soluble fumarate reductase (reversible) (No1) | FAD + succinate + 4.2215e-07 prot_C5DDR3 -> FADH2 + fumarate | cytoplasm | - | C5DDR3_LACTC | -
fumarate reductase (FMN) (No1) | FMNH2 + fumarate + 4.2215e-07 prot_C5DDR3 -> FMN + succinate | cytoplasm | - | C5DDR3_LACTC | -
FMN reductase | FMN + H+ + NADH -> FMNH2 + NAD | cytoplasm | 1.5.1.39 | C5DBZ0_LACTC | -
FMNH2-dependent alkanesulfonate monooxygenase | FMNH2 + oxygen + 2-hydroxyethane-1-sulfonate -> FMN + glycolaldehyde + H+ + H2O + sulphite | cytoplasm | 1.14.14.5 | - | -
FMN reductase | FMN + H+ + NADPH -> FMNH2 + NADP(+) | cytoplasm | 1.5.1.39 | C5DBZ0_LACTC | -
Pyridoxine:NADP+ 4-oxidoreductase | NADP(+) + pyridoxine -> H+ + NADPH + pyridoxal | cytoplasm | 1.1.1.65 | C5DFB5_LACTC | -
pyridoxal kinase | ATP + pyridoxal -> ADP + H+ + pyridoxal 5'-phosphate | cytoplasm | - | C5DBZ5_LACTC | -
D-ribose 5-phosphate,D-glyceraldehyde 3-phosphate pyridoxal 5-phosphate-lyase (glutamine-hydrolyzing) (reversible) | H+ + 3 H2O + L-glutamate + phosphate + pyridoxal 5'-phosphate -> glyceraldehyde 3-phosphate + L-glutamine + aldehydo-D-ribose 5-phosphate | cytoplasm | 4.3.3.6, 3.5.1.2 | C5DGH1_LACTC | -
D-ribose 5-phosphate,D-glyceraldehyde 3-phosphate pyridoxal 5-phosphate-lyase (glutamine-hydrolyzing) | glyceraldehyde 3-phosphate + L-glutamine + aldehydo-D-ribose 5-phosphate -> H+ + 3 H2O + L-glutamate + phosphate + pyridoxal 5'-phosphate | cytoplasm | 4.3.3.6, 3.5.1.2 | C5DGH1_LACTC | -
5-Aminopentanoate:2-oxoglutarate aminotransferase | L-glutamate + 5-oxopentanoate -> 2-oxoglutarate + 5-aminopentanoate | cytoplasm | 2.6.1.48 | - | -
2-oxoadipate and 2-oxoglutarate transport | 2-oxoadipic acid [mitochondrion] + 2-oxoglutarate [cytoplasm] -> 2-oxoadipic acid [cytoplasm] + 2-oxoglutarate [mitochondrion] | several | - | C5DEX2_LACTC | -
2-oxoadipate and 2-oxoglutarate transport (reversible) | 2-oxoadipic acid [cytoplasm] + 2-oxoglutarate [mitochondrion] -> 2-oxoadipic acid [mitochondrion] + 2-oxoglutarate [cytoplasm] | several | - | C5DEX2_LACTC | -
AKG transporter, mitochonrial | 2-oxoglutarate [cytoplasm] + citrate [mitochondrion] -> 2-oxoglutarate [mitochondrion] + citrate [cytoplasm] | several | - | C5E3P4_LACTC | -
oxoglutarate/malate exchange | (S)-malate [cytoplasm] + 2-oxoglutarate [mitochondrion] -> (S)-malate [mitochondrion] + 2-oxoglutarate [cytoplasm] | several | - | C5DEX2_LACTC | -
citrate transport | (S)-malate [mitochondrion] + citrate [cytoplasm] -> (S)-malate [cytoplasm] + citrate [mitochondrion] | several | - | C5DGM9_LACTC | -
citrate/malate antiport | (S)-malate [cytoplasm] + citrate [peroxisome] -> (S)-malate [peroxisome] + citrate [cytoplasm] | several | - | - | -
malate/oxaloacetate shuttle | (S)-malate [peroxisome] + oxaloacetate [cytoplasm] -> (S)-malate [cytoplasm] + oxaloacetate [peroxisome] | several | - | - | -
citrate transport (reversible) | (S)-malate [cytoplasm] + citrate [mitochondrion] -> (S)-malate [mitochondrion] + citrate [cytoplasm] | several | - | C5DGM9_LACTC | -
citrate transport | citrate [cytoplasm] + phosphoenolpyruvate [mitochondrion] -> citrate [mitochondrion] + phosphoenolpyruvate [cytoplasm] | several | - | C5DGM9_LACTC | -
citrate transport (reversible) | citrate [mitochondrion] + phosphoenolpyruvate [cytoplasm] -> citrate [cytoplasm] + phosphoenolpyruvate [mitochondrion] | several | - | C5DGM9_LACTC | -
citrate transport | citrate [cytoplasm] + isocitrate [mitochondrion] -> citrate [mitochondrion] + isocitrate [cytoplasm] | several | - | C5DGM9_LACTC | -
citrate transport (reversible) | citrate [mitochondrion] + isocitrate [cytoplasm] -> citrate [cytoplasm] + isocitrate [mitochondrion] | several | - | C5DGM9_LACTC | -
citrate/isocitrate antiport | citrate [cytoplasm] + isocitrate [peroxisome] -> citrate [peroxisome] + isocitrate [cytoplasm] | several | - | - | -
citrate/isocitrate antiport (reversible) | citrate [peroxisome] + isocitrate [cytoplasm] -> citrate [cytoplasm] + isocitrate [peroxisome] | several | - | - | -
AKG transporter, mitochonrial (reversible) | 2-oxoglutarate [mitochondrion] + citrate [cytoplasm] -> 2-oxoglutarate [cytoplasm] + citrate [mitochondrion] | several | - | C5E3P4_LACTC | -
2-oxoglutarate transport | 2-oxoglutarate [cytoplasm] -> 2-oxoglutarate [nucleus] | several | - | - | -
2-oxoglutarate transport (reversible) | 2-oxoglutarate [nucleus] -> 2-oxoglutarate [cytoplasm] | several | - | - | -
AKG transporter, peroxisome | 2-oxoglutarate [cytoplasm] -> 2-oxoglutarate [peroxisome] | several | - | - | -
AKG transporter, peroxisome (reversible) | 2-oxoglutarate [peroxisome] -> 2-oxoglutarate [cytoplasm] | several | - | - | -
alpha-ketoglutarate/malate transporter | (S)-malate [extracellular] + 2-oxoglutarate [cytoplasm] -> (S)-malate [cytoplasm] + 2-oxoglutarate [extracellular] | several | - | - | -
alpha-ketoglutarate/malate transporter (reversible) | (S)-malate [cytoplasm] + 2-oxoglutarate [extracellular] -> (S)-malate [extracellular] + 2-oxoglutarate [cytoplasm] | several | - | - | -
L-malate transport | (S)-malate [extracellular] -> (S)-malate [cytoplasm] | several | - | - | -
L-malate transport (reversible) | (S)-malate [cytoplasm] -> (S)-malate [extracellular] | several | - | - | -
malate/oxaloacetate shuttle (reversible) | (S)-malate [cytoplasm] + oxaloacetate [peroxisome] -> (S)-malate [peroxisome] + oxaloacetate [cytoplasm] | several | - | - | -
citrate/malate antiport (reversible) | (S)-malate [peroxisome] + citrate [cytoplasm] -> (S)-malate [cytoplasm] + citrate [peroxisome] | several | - | - | -
oxaloacetate transport | H+ [cytoplasm] + oxaloacetate [cytoplasm] -> H+ [mitochondrion] + oxaloacetate [mitochondrion] | several | - | C5DGF7_LACTC | -
oxaloacetate transport | oxaloacetate [cytoplasm] -> oxaloacetate [extracellular] | several | - | - | -
oxaloacetate transport (reversible) | oxaloacetate [extracellular] -> oxaloacetate [cytoplasm] | several | - | - | -
oxaloacetate carboxy-lyase (pyruvate-forming) | H+ + oxaloacetate -> CO2 + pyruvate | cytoplasm | 4.1.3.17, 4.1.1.3 | C5DJ46_LACTC | -
pyruvate transport (reversible) | H+ [cytoplasm] + pyruvate [cytoplasm] -> H+ [extracellular] + pyruvate [extracellular] | several | - | C5DLN1_LACTC | -
pyruvate transport | H+ [extracellular] + pyruvate [extracellular] -> H+ [cytoplasm] + pyruvate [cytoplasm] | several | - | C5DLN1_LACTC | -
4-hydroxy-4-methyl-2-oxoglutarate pyruvate-lyase (pyruvate-forming) (reversible) | 2 pyruvate -> 4-hydroxy-4-methyl-2-oxoglutarate | cytoplasm | 4.1.3.17, 4.1.1.3 | C5DJ46_LACTC | -
4-hydroxy-4-methyl-2-oxoglutarate pyruvate-lyase (pyruvate-forming) | 4-hydroxy-4-methyl-2-oxoglutarate -> 2 pyruvate | cytoplasm | 4.1.3.17, 4.1.1.3 | C5DJ46_LACTC | -
L-Alanine:2-oxoglutarate aminotransferase (reversible) | L-glutamate + pyruvate -> 2-oxoglutarate + L-alanine | cytoplasm | 2.6.1.2 | C5DN28_LACTC | -
beta-alanine:2-oxoglutarate aminotransferase | 2-oxoglutarate + beta-alanine -> L-glutamate + 3-oxopropanoate | cytoplasm | 2.6.1.19, 2.6.1.55 | - | -
L-glutamate transport (reversible) | H+ [cytoplasm] + L-glutamate [cytoplasm] -> H+ [extracellular] + L-glutamate [extracellular] | several | - | C5DC93_LACTC or C5DK42_LACTC or C5DEC4_LACTC or C5DE01_LACTC or C5DCD1_LACTC or C5DH14_LACTC or C5DIW4_LACTC or C5DK41_LACTC or C5E3G7_LACTC or Lachancea_thermotolerans@Seq_4297 or Lachancea_thermotolerans@Seq_4646 | -
L-glutamate transport | H+ [extracellular] + L-glutamate [extracellular] -> H+ [cytoplasm] + L-glutamate [cytoplasm] | several | - | C5DC93_LACTC or C5DK42_LACTC or C5DEC4_LACTC or C5DE01_LACTC or C5DCD1_LACTC or C5DH14_LACTC or C5DIW4_LACTC or C5DK41_LACTC or C5E3G7_LACTC or Lachancea_thermotolerans@Seq_4297 or Lachancea_thermotolerans@Seq_4646 | -
D-ribulose 5-phosphate,D-glyceraldehyde 3-phosphate pyridoxal 5-phosphate-lyase (reversible) | H+ + 3 H2O + L-glutamate + phosphate + pyridoxal 5'-phosphate -> D-ribulose 5-phosphate + glyceraldehyde 3-phosphate + L-glutamine | cytoplasm | 4.3.3.6, 3.5.1.2 | C5DGH0_LACTC | -
D-ribulose 5-phosphate,D-glyceraldehyde 3-phosphate pyridoxal 5-phosphate-lyase | D-ribulose 5-phosphate + glyceraldehyde 3-phosphate + L-glutamine -> H+ + 3 H2O + L-glutamate + phosphate + pyridoxal 5'-phosphate | cytoplasm | 4.3.3.6, 3.5.1.2 | C5DGH0_LACTC | -
beta-alanine:2-oxoglutarate aminotransferase (reversible) | L-glutamate + 3-oxopropanoate -> 2-oxoglutarate + beta-alanine | cytoplasm | 2.6.1.19, 2.6.1.55 | - | -
"N6,N6,N6-Trimethyl-L-lysine,2-oxoglutarate:oxygen oxidoreductase (3-hydroxylating)" | 2-oxoglutarate + oxygen + N(6),N(6),N(6)-trimethyl-L-lysine -> CO2 + succinate + 3-hydroxy-N(6),N(6),N(6)-trimethyl-L-lysine | cytoplasm | 1.14.11.8 | C5E3H3_LACTC | -
fumarate reductase (FMN) (reversible) (No1) | FMN + succinate + 4.2215e-07 prot_C5DDR3 -> FMNH2 + fumarate | cytoplasm | - | C5DDR3_LACTC | -
"glutarate, 2-oxoglutarate:oxygen oxidoreductase ((S)-2-hydroxyglutarate-forming)" | 2-oxoglutarate + oxygen + glutarate -> CO2 + succinate + 2-hydroxyglutarate | cytoplasm | 1.14.11.64 | C5DBT0_LACTC | -
phosphoglycerate dehydrogenase | NAD + 2-hydroxyglutarate -> 2-oxoglutarate + H+ + NADH | cytoplasm | 1.1.1.95 | - | -
N6-acetyl-L-lysine:2-oxoglutarate aminotransferase | 2-oxoglutarate + N(6)-acetyl-L-lysine -> L-glutamate + 6-acetamido-2-oxohexanoate | cytoplasm | 2.6.1.65 | - | -
N6-acetyl-L-lysine:2-oxoglutarate aminotransferase (reversible) | L-glutamate + 6-acetamido-2-oxohexanoate -> 2-oxoglutarate + N(6)-acetyl-L-lysine | cytoplasm | 2.6.1.65 | - | -
2-oxoglutarate transport (reversible) | 2-oxoglutarate [cytoplasm] -> 2-oxoglutarate [extracellular] | several | - | - | -
2-oxoglutarate transport | 2-oxoglutarate [extracellular] -> 2-oxoglutarate [cytoplasm] | several | - | - | -
Deaminated glutathione amidase (dGSH amidase) (EC 3.5.1.-) (Nitrilase homolog 1) (reversible) | 2-oxoglutarate + L-cysteinylglycine -> H2O + N-(4-oxoglutarate)-L-cysteinylglycine | cytoplasm | 3.5.1.- | C5DKM8_LACTC | -
Deaminated glutathione amidase (dGSH amidase) (EC 3.5.1.-) (Nitrilase homolog 1) | H2O + N-(4-oxoglutarate)-L-cysteinylglycine -> 2-oxoglutarate + L-cysteinylglycine | cytoplasm | 3.5.1.- | C5DKM8_LACTC | -
Monoamide of a dicarboxylic acid amidohydrolase (reversible) | 2-oxoglutarate + ammonium -> H2O + 2-Oxoglutaramate | cytoplasm | 3.5.1.3 | C5DNJ4_LACTC or C5DJI1_LACTC | -
Monoamide of a dicarboxylic acid amidohydrolase | H2O + 2-Oxoglutaramate -> 2-oxoglutarate + ammonium | cytoplasm | 3.5.1.3 | C5DNJ4_LACTC or C5DJI1_LACTC | -
2-aminobutanoate:2-oxoglutarate aminotransferase (reversible) | 2-oxoglutarate + 2-aminobutanoate -> 2-oxobutanoate + L-glutamate | cytoplasm | 2.6.1.42 | - | -
2-keto-4-methylthiobutyrate transamination (arm) | 4-methylthio-2-oxobutanoate + L-glutamate -> pmet_r_0026 | cytoplasm | - | C5DFQ6_LACTC or C5DLN0_LACTC or C5DCW2_LACTC | -
2-keto-4-methylthiobutyrate transamination (No1) | pmet_r_0026 + 2.584e-07 prot_C5DFQ6 -> 2-oxoglutarate + L-methionine | cytoplasm | - | C5DFQ6_LACTC | -
phosphoglycerate dehydrogenase (reversible) | 2-oxoglutarate + H+ + NADH -> NAD + 2-hydroxyglutarate | cytoplasm | 1.1.1.95 | - | -
seed:rxn00681 | 2-hydroxyglutarate -> glyoxylate + 3 H+ + propionyl-CoA | cytoplasm | - | - | -
glyoxylate transport | glyoxylate [cytoplasm] -> glyoxylate [extracellular] | several | - | C5DMJ1_LACTC | -
glyoxylate transport (reversible) | glyoxylate [extracellular] -> glyoxylate [cytoplasm] | several | - | C5DMJ1_LACTC | -
glyoxylate transport | glyoxylate [cytoplasm] -> glyoxylate [peroxisome] | several | - | - | -
glyoxylate transport (reversible) | glyoxylate [peroxisome] -> glyoxylate [cytoplasm] | several | - | - | -
malate/beta-methylmalate synthase | glyoxylate + H2O + propionyl-CoA -> CoA + H+ + (2R,3S)-3-methylmalate | cytoplasm | 2.3.3.- | - | -
(2R,3S)-3-methylmalate:NAD+ oxidoreductase | NAD + (2R,3S)-3-methylmalate -> 2-oxobutanoate + CO2 + NADH | cytoplasm | 1.1.1.-, 1.1.1.85 | - | -
Glycolate:NAD+ oxidoreductase (reversible) | glyoxylate + H+ + NADH -> NAD + glycolate | cytoplasm | 1.1.1.26 | C5DK68_LACTC | -
Glycolate:NAD+ oxidoreductase | NAD + glycolate -> glyoxylate + H+ + NADH | cytoplasm | 1.1.1.26 | C5DK68_LACTC | -
3-oxalomalate glyoxylate-lyase (oxaloacetate-forming) (reversible) | glyoxylate + oxaloacetate -> 3-oxalomalate(3-) | cytoplasm | 4.1.3.13 | - | -
3-oxalomalate glyoxylate-lyase (oxaloacetate-forming) | 3-oxalomalate(3-) -> glyoxylate + oxaloacetate | cytoplasm | 4.1.3.13 | - | -
seed:rxn00681 (reversible) | glyoxylate + 3 H+ + propionyl-CoA -> 2-hydroxyglutarate | cytoplasm | - | - | -
2-Hydroxyglutarate:(acceptor) 2-oxidoreductase | FAD + H+ + 2-hydroxyglutarate -> 2-oxoglutarate + FADH2 | cytoplasm | 1.1.99.2 | C5DL30_LACTC | -
2-Hydroxyglutarate:(acceptor) 2-oxidoreductase (reversible) | 2-oxoglutarate + FADH2 -> FAD + H+ + 2-hydroxyglutarate | cytoplasm | 1.1.99.2 | C5DL30_LACTC | -
5-Aminopentanoate:2-oxoglutarate aminotransferase (reversible) | 2-oxoglutarate + 5-aminopentanoate -> L-glutamate + 5-oxopentanoate | cytoplasm | 2.6.1.48 | - | -
glutarate-semialdehyde:NAD+ oxidoreductase | H2O + NAD + 5-oxopentanoate -> 2 H+ + NADH + glutarate | cytoplasm | 1.2.1.20 | - | -
3-Oxalomalate transport via proton symport (reversible) | H+ [cytoplasm] + 3-oxalomalate(3-) [cytoplasm] -> H+ [extracellular] + 3-oxalomalate(3-) [extracellular] | several | - | - | -
3-Oxalomalate transport via proton symport | H+ [extracellular] + 3-oxalomalate(3-) [extracellular] -> H+ [cytoplasm] + 3-oxalomalate(3-) [cytoplasm] | several | - | - | -
propionyl-CoA transport | ATP [cytoplasm] + H2O [cytoplasm] + propionyl-CoA [cytoplasm] -> ADP [mitochondrion] + H+ [mitochondrion] + phosphate [mitochondrion] + propionyl-CoA [mitochondrion] | several | - | - | -
L-methionine:thioredoxin-disulfide S-oxidoreductase | H2O + L-methionine + TRX1 disulphide -> TRX1 + L-methionine (S)-S-oxide | cytoplasm | 1.8.4.11 | C5DLJ8_LACTC | -
hydrogen peroxide reductase (thioredoxin) | hydrogen peroxide + TRX1 -> 2 H2O + TRX1 disulphide | cytoplasm | 1.11.1.15 | C5DLZ5_LACTC and C5DC97_LACTC | -
oxidized thioredoxin transport | TRX1 disulphide [cytoplasm] -> TRX1 disulphide [peroxisome] | several | - | - | -
oxidized thioredoxin transport (reversible) | TRX1 disulphide [peroxisome] -> TRX1 disulphide [cytoplasm] | several | - | - | -
L-methionine:oxidized-thioredoxin S-oxidoreductase | H2O + L-methionine + TRX1 disulphide -> TRX1 + L-Methionine S-oxide | cytoplasm | 1.8.4.14 | C5DCM0_LACTC | -
ribonucleoside-triphosphate reductase (ATP) | ATP + TRX1 -> dATP + H2O + TRX1 disulphide | cytoplasm | - | C5DC97_LACTC | -
dATP deamination | dATP + H+ + H2O -> ammonium + dITP | cytoplasm | - | - | -
Endopolyphosphatase (EC 3.6.1.10) (Deoxyadenosine triphosphate phosphohydrolase) (dATP phosphohydrolase) (EC 3.6.1.-) (Exopolyphosphatase) (EC 3.6.1.11) (Phosphate metabolism protein 5) (No1) | dATP + H2O + 1.8057e-09 prot_C5DLZ4 -> dADP + H+ + phosphate | cytoplasm | - | C5DLZ4_LACTC | -
dADP transport | dADP [cytoplasm] -> dADP [nucleus] | several | - | - | -
dADP transport (reversible) | dADP [nucleus] -> dADP [cytoplasm] | several | - | - | -
dADP deamination | dADP + H+ + H2O -> ammonium + dIDP | cytoplasm | - | - | -
deoxyadenylate kinase (reversible) (No1) | ADP + dADP + 3.5476e-07 prot_C5E211 -> ATP + dAMP | cytoplasm | - | C5E211_LACTC | -
DNA pseudoreaction | 0.0036 dAMP + 0.0024 dCMP + 0.0024 dGMP + 0.0036 dTMP -> DNA | cytoplasm | - | - | -
deoxyadenylate kinase (No1) | ATP + dAMP + 1.1111e-05 prot_C5E211 -> ADP + dADP | cytoplasm | - | C5E211_LACTC | -
TRX1 disulphide transport | TRX1 disulphide [cytoplasm] -> TRX1 disulphide [nucleus] | several | - | - | -
TRX1 disulphide transport (reversible) | TRX1 disulphide [nucleus] -> TRX1 disulphide [cytoplasm] | several | - | - | -
ribonucleoside-triphosphate reductase (CTP) | CTP + TRX1 -> dCTP + H2O + TRX1 disulphide | cytoplasm | - | C5DC97_LACTC | -
ribonucleoside-triphosphate reductase (GTP) | GTP + TRX1 -> dGTP + H2O + TRX1 disulphide | cytoplasm | - | C5DC97_LACTC | -
nucleoside-triphosphatase (dGTP) | dGTP + H2O -> dGDP + H+ + phosphate | cytoplasm | - | - | -
dGDP transport | dGDP [cytoplasm] -> dGDP [nucleus] | several | - | - | -
dGDP transport (reversible) | dGDP [nucleus] -> dGDP [cytoplasm] | several | - | - | -
nucleoside-diphosphatase (dGDP) | dGDP + H2O -> dGMP + H+ + phosphate | cytoplasm | - | - | -
ribonucleoside-triphosphate reductase (UTP) | UTP + TRX1 -> dUTP + H2O + TRX1 disulphide | cytoplasm | - | C5DC97_LACTC | -
reduced thioredoxin transport | TRX1 [cytoplasm] -> TRX1 [peroxisome] | several | - | - | -
reduced thioredoxin transport (reversible) | TRX1 [peroxisome] -> TRX1 [cytoplasm] | several | - | - | -
L-methionine:thioredoxin-disulfide S-oxidoreductase (reversible) | TRX1 + L-methionine (S)-S-oxide -> H2O + L-methionine + TRX1 disulphide | cytoplasm | 1.8.4.11 | C5DLJ8_LACTC | -
L-methionine transport, vacuoluar | L-methionine [cytoplasm] -> L-methionine [vacuole] | several | - | - | -
L-methionine transport, vacuoluar (reversible) | L-methionine [vacuole] -> L-methionine [cytoplasm] | several | - | - | -
L-methionine transport (reversible) | H+ [cytoplasm] + L-methionine [cytoplasm] -> H+ [extracellular] + L-methionine [extracellular] | several | - | C5DK42_LACTC or C5DBK1_LACTC or C5DEC4_LACTC or C5DE01_LACTC or C5DCD1_LACTC or C5DIW4_LACTC or C5DK41_LACTC or C5E3G7_LACTC or Lachancea_thermotolerans@Seq_4646 | -
L-methionine transport | H+ [extracellular] + L-methionine [extracellular] -> H+ [cytoplasm] + L-methionine [cytoplasm] | several | - | C5DK42_LACTC or C5DBK1_LACTC or C5DEC4_LACTC or C5DE01_LACTC or C5DCD1_LACTC or C5DIW4_LACTC or C5DK41_LACTC or C5E3G7_LACTC or Lachancea_thermotolerans@Seq_4646 | -
N-Acyl-Aliphatic-L-Amino Acid Amidohydrolase (reversible) | acetate + L-methionine -> H2O + N(alpha)-acetyl-L-methionine | cytoplasm | 3.5.1.14 | - | -
N-Acyl-Aliphatic-L-Amino Acid Amidohydrolase | H2O + N(alpha)-acetyl-L-methionine -> acetate + L-methionine | cytoplasm | 3.5.1.14 | - | -
acetate transport | acetate [cytoplasm] -> acetate [nucleus] | several | - | - | -
acetate transport (reversible) | acetate [nucleus] -> acetate [cytoplasm] | several | - | - | -
Carboxylic ester hydrolases | acetate + H+ + Hydroquinone -> H2O + 4-hydroxyphenyl acetate | cytoplasm | 3.1.1.-, 3.1.1.2 | - | -
acetate transport | acetate [cytoplasm] -> acetate [endoplasmic reticulum] | several | - | - | -
acetate transport (reversible) | acetate [endoplasmic reticulum] -> acetate [cytoplasm] | several | - | - | -
N-Acetylmethionine transport via proton symport (reversible) | H+ [cytoplasm] + N(alpha)-acetyl-L-methionine [cytoplasm] -> H+ [extracellular] + N(alpha)-acetyl-L-methionine [extracellular] | several | - | - | -
N-Acetylmethionine transport via proton symport | H+ [extracellular] + N(alpha)-acetyl-L-methionine [extracellular] -> H+ [cytoplasm] + N(alpha)-acetyl-L-methionine [cytoplasm] | several | - | - | -
Methionine aminopeptidase 2 (MAP 2) (MetAP 2) (EC 3.4.11.18) (Peptidase M) (reversible) (No1) | L-methionine [vacuole] + L-alanine [vacuole] + 1.177e-05 prot_C5DE35 [cytoplasm] -> H2O [vacuole] + Met-Ala [vacuole] | several | - | MAP2_LACTC | -
Met-Ala transport via proton symport (cytosol to vacuole) (reversible) | H+ [vacuole] + Met-Ala [vacuole] -> H+ [cytoplasm] + Met-Ala [cytoplasm] | several | - | - | -
Met-Ala transport via proton symport (cytosol to vacuole) | H+ [cytoplasm] + Met-Ala [cytoplasm] -> H+ [vacuole] + Met-Ala [vacuole] | several | - | - | -
Methionine aminopeptidase 2 (MAP 2) (MetAP 2) (EC 3.4.11.18) (Peptidase M) (No1) | H2O [vacuole] + Met-Ala [vacuole] + 1.177e-05 prot_C5DE35 [cytoplasm] -> L-methionine [vacuole] + L-alanine [vacuole] | several | - | MAP2_LACTC | -
Vacuolar aminopeptidase 1 (EC 3.4.11.22) (Aminopeptidase yscI) (Leucine aminopeptidase IV) (LAPIV) (Lysosomal aminopeptidase III) (Polypeptidase) (Vacuolar aminopeptidase I) (reversible) | L-alanine + L-glycine -> H2O + Ala-Gly | vacuole | 3.4.11.22 | C5DGI3_LACTC | -
Vacuolar aminopeptidase 1 (EC 3.4.11.22) (Aminopeptidase yscI) (Leucine aminopeptidase IV) (LAPIV) (Lysosomal aminopeptidase III) (Polypeptidase) (Vacuolar aminopeptidase I) | H2O + Ala-Gly -> L-alanine + L-glycine | vacuole | 3.4.11.22 | C5DGI3_LACTC | -
Vacuolar aminopeptidase 1 (EC 3.4.11.22) (Aminopeptidase yscI) (Leucine aminopeptidase IV) (LAPIV) (Lysosomal aminopeptidase III) (Polypeptidase) (Vacuolar aminopeptidase I) (reversible) | L-leucine + L-alanine -> H2O + Ala-Leu | vacuole | 3.4.11.22 | C5DGI3_LACTC | -
Vacuolar aminopeptidase 1 (EC 3.4.11.22) (Aminopeptidase yscI) (Leucine aminopeptidase IV) (LAPIV) (Lysosomal aminopeptidase III) (Polypeptidase) (Vacuolar aminopeptidase I) | H2O + Ala-Leu -> L-leucine + L-alanine | vacuole | 3.4.11.22 | C5DGI3_LACTC | -
L-alanine transport in via proton symport (reversible) | H+ [vacuole] + L-alanine [vacuole] -> H+ [cytoplasm] + L-alanine [cytoplasm] | several | - | - | -
L-alanine transport in via proton symport | H+ [cytoplasm] + L-alanine [cytoplasm] -> H+ [vacuole] + L-alanine [vacuole] | several | - | - | -
L-alanine transport (reversible) | H+ [cytoplasm] + L-alanine [cytoplasm] -> H+ [extracellular] + L-alanine [extracellular] | several | - | C5DC93_LACTC or C5DK42_LACTC or C5DKE6_LACTC or C5DEC4_LACTC or C5DE01_LACTC or C5DCD1_LACTC or C5DIW4_LACTC or C5DK41_LACTC or C5E3G7_LACTC or Lachancea_thermotolerans@Seq_4646 | -
L-alanine transport | H+ [extracellular] + L-alanine [extracellular] -> H+ [cytoplasm] + L-alanine [cytoplasm] | several | - | C5DC93_LACTC or C5DK42_LACTC or C5DKE6_LACTC or C5DEC4_LACTC or C5DE01_LACTC or C5DCD1_LACTC or C5DIW4_LACTC or C5DK41_LACTC or C5E3G7_LACTC or Lachancea_thermotolerans@Seq_4646 | -
4-aminobutanoate:pyruvate aminotransferase (reversible) | L-alanine + succinic semialdehyde -> gamma-aminobutyrate + pyruvate | cytoplasm | 2.6.1.96 | C5DKE7_LACTC or C5E3Q7_LACTC | -
D-serine ammonia-lyase (reversible) | ammonium + pyruvate -> D-Serine | cytoplasm | 4.3.1.18 | C5DC52_LACTC or C5DHC2_LACTC | -
D-serine ammonia-lyase | D-Serine -> ammonium + pyruvate | cytoplasm | 4.3.1.18 | C5DC52_LACTC or C5DHC2_LACTC | -
(S)-Lactate:D+ oxidoreductase (reversible) (arm) | H+ + NADH + pyruvate -> pmet_r_4753_REV | cytoplasm | - | C5DFW3_LACTC or C5DNS9_LACTC | -
(S)-Lactate:D+ oxidoreductase (reversible) (No1) | 1.0046e-06 prot_C5DFW3 + pmet_r_4753_REV -> (S)-lactate + NAD | cytoplasm | - | C5DFW3_LACTC | -
L-lactate transport | (S)-lactate [cytoplasm] -> (S)-lactate [mitochondrion] | several | - | C5DLN1_LACTC | -
L-lactate transport (reversible) | (S)-lactate [mitochondrion] -> (S)-lactate [cytoplasm] | several | - | C5DLN1_LACTC | -
(S)-lactate:oxygen 2-oxidoreductase (decarboxylating) | (S)-lactate + oxygen -> acetate + CO2 + H2O | cytoplasm | 1.13.12.4 | C5E3T4_LACTC | -
(S)-Lactate:D+ oxidoreductase (arm) | (S)-lactate + NAD -> pmet_r_4753 | cytoplasm | - | C5DFW3_LACTC or C5DNS9_LACTC | -
(S)-Lactate:D+ oxidoreductase (No1) | pmet_r_4753 + 2.2529e-05 prot_C5DFW3 -> H+ + NADH + pyruvate | cytoplasm | - | C5DFW3_LACTC | -
(S)-Lactate:D+ oxidoreductase (No2) | pmet_r_4753 + 2.2529e-05 prot_C5DNS9 -> H+ + NADH + pyruvate | cytoplasm | - | C5DNS9_LACTC | -
(S)-Lactate:D+ oxidoreductase (reversible) (No2) | 1.0046e-06 prot_C5DNS9 + pmet_r_4753_REV -> (S)-lactate + NAD | cytoplasm | - | C5DNS9_LACTC | -
D-O-Phosphoserine phosphohydrolase (reversible) | phosphate + D-Serine -> H2O + O-phosphonatooxy-D-serine(2-) | cytoplasm | 3.1.3.3 | - | -
D-O-Phosphoserine phosphohydrolase | H2O + O-phosphonatooxy-D-serine(2-) -> phosphate + D-Serine | cytoplasm | 3.1.3.3 | - | -
D-O-Phosphoserine transport in/out via proton symport (reversible) | H+ [cytoplasm] + O-phosphonatooxy-D-serine(2-) [cytoplasm] -> H+ [extracellular] + O-phosphonatooxy-D-serine(2-) [extracellular] | several | - | - | -
D-O-Phosphoserine transport in/out via proton symport | H+ [extracellular] + O-phosphonatooxy-D-serine(2-) [extracellular] -> H+ [cytoplasm] + O-phosphonatooxy-D-serine(2-) [cytoplasm] | several | - | - | -
Ala-Leu transport via proton symport (cytosol to vacuole) (reversible) | H+ [vacuole] + Ala-Leu [vacuole] -> H+ [cytoplasm] + Ala-Leu [cytoplasm] | several | - | - | -
Ala-Leu transport via proton symport (cytosol to vacuole) | H+ [cytoplasm] + Ala-Leu [cytoplasm] -> H+ [vacuole] + Ala-Leu [vacuole] | several | - | - | -
Ala-Leu transport via proton symport (extracellular to cytosol) (reversible) | H+ [cytoplasm] + Ala-Leu [cytoplasm] -> H+ [extracellular] + Ala-Leu [extracellular] | several | - | C5DJ04_LACTC or C5DDD5_LACTC or C5DFN4_LACTC or C5DFI5_LACTC | -
Ala-Leu transport via proton symport (extracellular to cytosol) | H+ [extracellular] + Ala-Leu [extracellular] -> H+ [cytoplasm] + Ala-Leu [cytoplasm] | several | - | C5DJ04_LACTC or C5DDD5_LACTC or C5DFN4_LACTC or C5DFI5_LACTC | -
Glycine transport (vacuole) (reversible) | H+ [vacuole] + L-glycine [vacuole] -> H+ [cytoplasm] + L-glycine [cytoplasm] | several | - | - | -
glycine transport | L-glycine [cytoplasm] -> L-glycine [mitochondrion] | several | - | C5DIU3_LACTC | -
glycine transport (reversible) | L-glycine [mitochondrion] -> L-glycine [cytoplasm] | several | - | C5DIU3_LACTC | -
thiazole phosphate synthesis (ribose 5-phosphate) | H+ + L-cysteine + L-glycine + O-acetyl-L-homoserine + ribose-5-phosphate -> 4-methyl-5-(2-phosphonooxyethyl)thiazole + acetate + ammonium + CO2 + gamma-aminobutyrate + 3 H2O + pyruvate | cytoplasm | - | - | -
thiazole phosphate synthesis (xylulose 5-phosphate) | D-xylulose 5-phosphate + H+ + L-cysteine + L-glycine + O-acetyl-L-homoserine -> 4-methyl-5-(2-phosphonooxyethyl)thiazole + acetate + ammonium + CO2 + gamma-aminobutyrate + 3 H2O + pyruvate | cytoplasm | - | - | -
Glycine transport (vacuole) | H+ [cytoplasm] + L-glycine [cytoplasm] -> H+ [vacuole] + L-glycine [vacuole] | several | - | - | -
glycine:oxygen oxidoreductase (deaminating);Aminoacetic acid:oxygen oxidoreductase (deaminating) | H2O + L-glycine + oxygen -> ammonium + glyoxylate + hydrogen peroxide | cytoplasm | 1.4.3.19, 1.4.3.3 | C5E3F9_LACTC or C5DBH9_LACTC | -
glycine transport (reversible) | H+ [cytoplasm] + L-glycine [cytoplasm] -> H+ [extracellular] + L-glycine [extracellular] | several | - | C5DC93_LACTC or C5DK42_LACTC or C5DKE6_LACTC or C5DEC4_LACTC or C5DE01_LACTC or C5DCD1_LACTC or C5DIW4_LACTC or C5DK41_LACTC or C5E3G7_LACTC or Lachancea_thermotolerans@Seq_4646 | -
glycine transport | H+ [extracellular] + L-glycine [extracellular] -> H+ [cytoplasm] + L-glycine [cytoplasm] | several | - | C5DC93_LACTC or C5DK42_LACTC or C5DKE6_LACTC or C5DEC4_LACTC or C5DE01_LACTC or C5DCD1_LACTC or C5DIW4_LACTC or C5DK41_LACTC or C5E3G7_LACTC or Lachancea_thermotolerans@Seq_4646 | -
L-cysteinylglycine dipeptidase (reversible) | L-cysteine + L-glycine -> H2O + L-cysteinylglycine | cytoplasm | 3.4.13.- | C5DLI5_LACTC | -
L-cysteinylglycine dipeptidase | H2O + L-cysteinylglycine -> L-cysteine + L-glycine | cytoplasm | 3.4.13.- | C5DLI5_LACTC | -
L-cystine transport (reversible) | H+ [cytoplasm] + L-cysteine [cytoplasm] -> H+ [extracellular] + L-cysteine [extracellular] | several | - | C5DK42_LACTC or C5DEC4_LACTC or C5DE01_LACTC or C5DCD1_LACTC or C5DIW4_LACTC or C5DK41_LACTC or C5E3G7_LACTC or Lachancea_thermotolerans@Seq_4646 | -